A KEGG organism pathway
Organism: Hymenobacter latericius (Prokaryotes > Bacteria > Bacteroidota > Hymenobacter)
Genes are placed on KEGG's reference pathway by orthology. The organism may not use every step.
Only part of this genome's gene assignments is listed here.

[Genes]
- OIS50_18855: alkaline phosphatase family protein [K01113; EC 3.1.3.1]
- OIS50_04105: glutamine synthetase III [K01915; EC 6.3.1.2]
- rpoN (OIS50_15905): RNA polymerase sigma-54 factor [K03092]
- uraH (OIS50_13005): 5-hydroxyisourate hydrolase [K07127; EC 3.5.2.17]
- dctA (OIS50_08660): C4-dicarboxylate transporter DctA [K11103]

This pathway is Two-component system - Hymenobacter latericius.
KEGG pathway hyq02020
Class: Environmental Information Processing > Signal transduction

Two-component signal transduction systems enable bacteria to sense, respond, and adapt to changes in their environment or in their intracellular state. Each two-component system consists of a sensor protein-histidine kinase (HK) and a response regulator (RR). In the prototypical two-component pathway, the sensor HK phosphorylates its own conserved His residue in response to a signal(s) in the environment. Subsequently, the phosphoryl group of HK is transferred onto a specific Asp residue on the RR. The activated RR can then effect changes in cellular physiology, often by regulating gene expression. Two-component pathways thus often enable cells to sense and respond to stimuli by inducing changes in transcription.
